7-cyano-7-deazaguanine biosynthesis in Mycobacterium heckeshornense

Class: Purine metabolism. Proteins placed by automatic annotation (unreviewed entries).

Member: 6-carboxytetrahydropterin synthase (EC 4.1.2.50). Genes: MHEC_37720 (A0A2I3EEQ9)
  7,8-dihydroneopterin 3'-triphosphate + H2O = 6-carboxy-5,6,7,8-tetrahydropterin + triphosphate + acetaldehyde + 2 H(+) [RHEA:27966]
